Protoporphyrin-IX biosynthesis in Pseudooceanicola batsensis HTCC2597

Class: Porphyrin-containing compound metabolism. Proteins placed by automatic annotation (unreviewed entries).

Sub-pathway: 5-aminolevulinate from glycine
Step 1 of 1: 5-aminolevulinate synthase (EC 2.3.1.37). Genes: OB2597_01932 (A3TWY0)
  succinyl-CoA + glycine + H(+) = 5-aminolevulinate + CO2 + CoA [RHEA:12921]

Sub-pathway: coproporphyrinogen-III from 5-aminolevulinate
Step 1 of 4: porphobilinogen synthase (EC 4.2.1.24). Genes: OB2597_03614 (A3U447)
  2 5-aminolevulinate = porphobilinogen + 2 H2O + H(+) [RHEA:24064]
Step 2 of 4: hydroxymethylbilane synthase (EC 2.5.1.61). Genes: hemC (OB2597_10476, A3TVL5)
  4 porphobilinogen + H2O = hydroxymethylbilane + 4 NH4(+) [RHEA:13185]
Step 4 of 4: uroporphyrinogen decarboxylase (EC 4.1.1.37). Genes: hemE (OB2597_10471, A3TVL4)
  uroporphyrinogen III + 4 H(+) = coproporphyrinogen III + 4 CO2 [RHEA:19865]

Sub-pathway: protoporphyrinogen-IX from coproporphyrinogen-III (AdoMet route)
Step 1 of 1: coproporphyrinogen dehydrogenase (EC 1.3.98.3). Genes: OB2597_20566 (A3U173)
  coproporphyrinogen III + 2 S-adenosyl-L-methionine = protoporphyrinogen IX + 2 5'-deoxyadenosine + 2 L-methionine + 2 CO2 [RHEA:15425]

Sub-pathway: protoporphyrin-IX from protoporphyrinogen-IX
Step 1 of 1. Genes: OB2597_12573 (A3TXU3)
  protoporphyrinogen IX + 3 A = protoporphyrin IX + 3 AH2 [RHEA:62000]
